Organism: Cytobacillus kochii. Proteins placed by automatic annotation (unreviewed entries).

Sub-pathway: AMP from IMP
Step 1 of 2: adenylosuccinate synthase (EC 6.3.4.4). Genes: purA (CKF48_10960, A0A248THW1)
  IMP + L-aspartate + GTP = N(6)-(1,2-dicarboxyethyl)-AMP + GDP + phosphate + 2 H(+) [RHEA:15753]
Step 2 of 2: adenylosuccinate lyase (EC 4.3.2.2). Genes: CKF48_07265 (A0A248TG20)
  N(6)-(1,2-dicarboxyethyl)-AMP = fumarate + AMP [RHEA:16853]
  (2S)-2-[5-amino-1-(5-phospho-beta-D-ribosyl)imidazole-4-carboxamido]succinate = 5-amino-1-(5-phospho-beta-D-ribosyl)imidazole-4-carboxamide + fumarate [RHEA:23920]

Pathway: AMP biosynthesis via de novo pathway (purine metabolism) in Cytobacillus kochii.
